Organism: Homo sapiens

Components:
1. PRMT3 (Protein arginine N-methyltransferase 3, UniProt O60678)
2. PDCD2 (uS5 assembly chaperone PDCD2, UniProt Q16342)
3. TAX1BP1 (Tax1-binding protein 1, UniProt Q86VP1)
4. PDCD2L (uS5 assembly chaperone PDCD2L, UniProt Q9BRP1)
5. ZNF277 (Zinc finger protein 277, UniProt Q9NRM2)

hu.MAP: huMAP3_12462.1
Evidence: machine learning method evidence used in automatic assertion (ECO:0008004)

Complex: Predicted complex PDCD2-PDCD2L-PRMT3-TAX1BP1 and others
Complex Portal accession: CPX-16052